Organism: Aquilegia oxysepala
Source: MapMan bin assignment (PLAZA 5.0)

NADH dehydrogenase complex (45):
Aqoxy12s023, Aqoxy1G01389, Aqoxy1G02002, Aqoxy1G02093, Aqoxy1G02968, Aqoxy23s009, Aqoxy2G00117, Aqoxy2G00420, Aqoxy2G00421, Aqoxy2G01124, Aqoxy2G01125, Aqoxy2G02950, Aqoxy2G03156, Aqoxy35s002, Aqoxy38s018, Aqoxy3G00301, Aqoxy3G00796, Aqoxy3G01483, Aqoxy3G01811, Aqoxy3G02089, Aqoxy3G02158, Aqoxy3G02680, Aqoxy3G03677, Aqoxy3G04075, Aqoxy4G02214,
Aqoxy4G02760, Aqoxy5G00122, Aqoxy5G00356, Aqoxy5G00598, Aqoxy5G00858, Aqoxy5G01478, Aqoxy5G01589, Aqoxy5G01841, Aqoxy5G02883, Aqoxy5G03312, Aqoxy5G04249, Aqoxy6G00455, Aqoxy6G01150, Aqoxy6G01804, Aqoxy6G02591, Aqoxy7G00202, Aqoxy7G00369, Aqoxy7G00738, Aqoxy7G02690, Aqoxy7G04071

Alternative NAD(P)H dehydrogenase activities (13):
Aqoxy132s001, Aqoxy1G02680, Aqoxy1G02724, Aqoxy1G02727, Aqoxy1G03889, Aqoxy2G00862, Aqoxy2G02378, Aqoxy3G02029, Aqoxy4G00643, Aqoxy4G00776, Aqoxy5G01905, Aqoxy5G03141, Aqoxy6G00239

Cytochrome c reductase complex (13):
Aqoxy2G00689, Aqoxy2G00844, Aqoxy2G03946, Aqoxy3G00493, Aqoxy3G03592, Aqoxy4G03269, Aqoxy5G00586, Aqoxy5G02118, Aqoxy5G03099, Aqoxy5G03510, Aqoxy7G01367, Aqoxy7G02033, Aqoxy7G03962

Cytochrome c (7):
Aqoxy163s002, Aqoxy2G00055, Aqoxy2G01213, Aqoxy3G01137, Aqoxy4G00577, Aqoxy5G03664, Aqoxy6G00110

Cytochrome c oxidase complex (19):
Aqoxy2G03826, Aqoxy7G01640, Aqoxy7G03754, Aqoxy1G03645, Aqoxy12s002, Aqoxy5G03220, Aqoxy7G03249, Aqoxy5G04225, Aqoxy7G00104, Aqoxy2G00103, Aqoxy5G00867, Aqoxy6G01531, Aqoxy7G00111, Aqoxy2G02761, Aqoxy3G04002, Aqoxy6G00601, Aqoxy5G00865, Aqoxy1G03181, Aqoxy7G02070

ATP synthase complex (21):
Aqoxy12s024, Aqoxy12s025, Aqoxy12s033, Aqoxy1G01027, Aqoxy1G02023, Aqoxy1G02218, Aqoxy1G02966, Aqoxy1G02967, Aqoxy23s008, Aqoxy2G00123, Aqoxy2G02059, Aqoxy3G03981_Aqoxy3G03982, Aqoxy461s001, Aqoxy4G01617, Aqoxy4G03206, Aqoxy5G02869, Aqoxy5G03176, Aqoxy6G00786, Aqoxy6G02351, Aqoxy7G01273, Aqoxy7G03184

MapMan bin: Cellular respiration > oxidative phosphorylation
Identifier: 2.4
Parent bin: Cellular respiration
Child terms with annotated genes: Cellular respiration > oxidative phosphorylation > NADH dehydrogenase complex (45); Cellular respiration > oxidative phosphorylation > alternative NAD(P)H dehydrogenase activities (13); Cellular respiration > oxidative phosphorylation > cytochrome c reductase complex (13); Cellular respiration > oxidative phosphorylation > cytochrome c (7); Cellular respiration > oxidative phosphorylation > cytochrome c oxidase complex (19); Cellular respiration > oxidative phosphorylation > ATP synthase complex (21)
